Organism: Rattus norvegicus (translated from human by orthology)

Regulation collected from pathway and interaction resources:
- Gtf2h1 activates [this gene product] [DIP, HINT, HPRD, NetPath, Wang; PMID 8652557, 26340423, 30860024, 31110295, 33166411, 33795473, 33902107, 33958484, 36201575, 37076618, 37148879, 38127763, 8152490, 9130708, 10734072]
- Cdk7 acts on [this gene product] [HINT, HPRD, NetPath, PhosphoPoint, SPIKE; PMID 29568061, 32707033, 33961781, 35271311, 11445587, 10734072]
- A0A096MKI6 activates [this gene product] [DIP, HINT, HPRD, SIGNOR, SPIKE, Wang; PMID 8652557, 32245994, 20840796, 16713569]
- Gtf2h3 activates [this gene product] [DIP, HINT, NetPath, Wang; PMID 8652557, 21157430, 10734072]
- Tp53 (Cellular tumor antigen p53) inhibits [this gene product] [HINT, Lit-BM-17, SPIKE, Wang; PMID 7663514, 8612585, 16713569]
- Xpa activates [this gene product] [HINT, Wang; PMID 31253769, 33166411, 37076618]
- Cdk1 (Cyclin-dependent kinase 1) acts on [this gene product] [HPRD, PhosphoPoint, SPIKE; PMID 8652557, 16189514]
- Signalling regulators without a cited paper, each activates [this gene product]: A6HNB7, Ctdp1 [Wang]
- A0A0G2JSI8 regulates transcription of [this gene product] [HTRIdb; PMID 20610535]
- A6HC66 induces transcription of [this gene product] [ExTRI, GEREDB, TRRUST, DoRothEA confidence D; PMID 19934262]
- Binding partners, no direction known: A0A8I6GJP5 [HPRD, SPIKE; PMID 12359753]; A6IR94 [HINT, Wang; PMID 25492609, 27193682, 31110295, 33795473, 33958484, 36201575]; [this gene product] [HINT, HPRD, NetPath; PMID 32245994, 11062469, 11266437, 15220921, 10734072]; Mms19 [HINT, IntAct; PMID 23585563, 28178521]; Mnat1 [HINT, NetPath, SPIKE; PMID 26340423, 30860024, 31110295, 32245994, 33707221, 33795473, 33902107, 33958484, 33961781, 36201575, 37148879, 38127763, 10734072, 11445587]; Rad52 [DIP, HPRD, SPIKE; PMID 12372413]; Sqstm1 [InnateDB, SPIKE; PMID 8652557, 16189514]

Target: Ercc2
Identifier: A0A8I6AH26